Histidine metabolism in Flavonifractor sp. 2789STDY5834931 / Clostridiales bacterium CCNA10 (metagenomic species pangenome msp_0342)
Subsystem of Gut microbiome atlas model msp_0342, a genome-scale metabolic model of Flavonifractor sp. 2789STDY5834931 / Clostridiales bacterium CCNA10 (metagenomic species pangenome msp_0342). It holds 12 reactions.
The model file names no subsystems; reactions are grouped by the subsystem or pathway that their identifiers have in BiGG, VMH, KEGG or MetaCyc, so a group may be only a fragment of its pathway.

- ATP + PRPP -> PPi + Phosphoribosyl-ATP in the cytosol. 1-(5-Phospho-D-ribosyl)-ATP:pyrophosphate phosphoribosyl-transferase (EC 2.4.2.17), no gene assigned.
- H2O + Phosphoribosyl-ATP -> PPi + Phosphoribosyl-AMP in the cytosol. Phosphoribosyl-ATP pyrophosphohydrolase (EC 3.6.1.31), no gene assigned.
- H2O + Phosphoribosyl-AMP <-> phosphoribosylformiminoaicar-phosphate in the cytosol. 1-(5-phospho-D-ribosyl)-AMP 1,6-hydrolase (EC 3.5.4.19), no gene assigned.
- phosphoribosylformiminoaicar-phosphate <-> phosphoribulosylformimino-AICAR-phosphate in the cytosol. N-(5'-Phospho-D-ribosylformimino)-5-amino-1- (EC 5.3.1.16), no gene assigned.
- L-Glutamine + phosphoribulosylformimino-AICAR-phosphate -> L-Glutamate + H+ + D-erythro-imidazol-glycerol-phosphate + AICAR in the cytosol. Imidazole-glycerol-3-phosphate synthase (EC 2.4.2.-, 4.1.3.-, 4.3.2.10), no gene assigned.
- L-Glutamate + 5-Formiminotetrahydrofolate <-> Tetrahydrofolate + N-Formimino-L-glutamate in the cytosol. 5-Formiminotetrahydrofolate:L-glutamate N-formiminotransferase (EC 2.1.2.5), no gene assigned.
- 2-Oxoglutarate + L-histidinol-phosphate <-> L-Glutamate + imidazole acetol-phosphate in the cytosol. 5-Amino-2-oxopentanoate:2-oxoglutarate aminotransferase (EC 2.6.1.9), no gene assigned.
- D-erythro-imidazol-glycerol-phosphate -> H2O + imidazole acetol-phosphate in the cytosol. D-erythro-1-(Imidazol-4-yl)glycerol 3-phosphate hydro-lyase (EC 4.2.1.19), no gene assigned.
- H2O + 4-Imidazolone-5-propanoate -> N-Formimino-L-glutamate in the cytosol. 4-imidazolone-5-propanoate amidohydrolase (EC 3.5.2.7), no gene assigned.
- 4-Imidazolone-5-propanoate -> H2O + Urocanate in the cytosol. 4,5-Dihydro-4-oxo-5-imidazolepropanoate hydro-lyase (EC 4.2.1.49), no gene assigned.
- H2O + L-histidinol-phosphate -> Phosphate + H+ + L-Histidinol in the cytosol. L-Histidinol-phosphate phosphohydrolase (EC 3.1.3.15), no gene assigned.
- H2O + NAD + Imidazole acetaldehyde -> NADH + 2 H+ + 4-Imidazoleacetate in the cytosol. Imidazole acetaldehyde:NAD+ oxidoreductase (EC 1.2.1.3), no gene assigned.